Organism: Rhodoferax antarcticus ANT.BR. Proteins placed by automatic annotation (unreviewed entries).

Sub-pathway: GDP-L-fucose from GDP-alpha-D-mannose
Step 2 of 2: GDP-L-fucose synthase (EC 1.1.1.271). Genes: fcl (BLL52_0630, A0A1Q8YIX4)
  GDP-beta-L-fucose + NADP(+) = GDP-4-dehydro-alpha-D-rhamnose + NADPH + H(+) [RHEA:18885]

Pathway: GDP-L-fucose biosynthesis via de novo pathway (nucleotide-sugar biosynthesis) in Rhodoferax antarcticus ANT.BR.
